MapMan bin: Secondary metabolism > terpenoids > terpene biosynthesis > isopentenyl phosphate kinase
Species: Schrenkiella parvula
Database: MapMan bin assignment (PLAZA 5.0)
Identifier: 9.1.4.1
Parent bin: Secondary metabolism > terpenoids > terpene biosynthesis

Genes assigned to this bin (1):
- Sp1g22160
